L-phenylalanine degradation in Paraglaciecola arctica BSs20135

Class: Amino-acid degradation. Proteins placed by automatic annotation (unreviewed entries).

Sub-pathway: acetoacetate and fumarate from L-phenylalanine
Step 1 of 6: phenylalanine 4-monooxygenase (EC 1.14.16.1). Genes: phhA (GARC_1830, K6YQB3)
  (6R)-L-erythro-5,6,7,8-tetrahydrobiopterin + L-phenylalanine + O2 = (4aS,6R)-4a-hydroxy-L-erythro-5,6,7,8-tetrahydrobiopterin + L-tyrosine [RHEA:20273]

Not placed at a step:
Other members. Genes: GARC_2335 (K6Y5V2)
